A KEGG organism pathway
Organism: Onychostoma macrolepis (Eukaryotes > Animals > Fishes > Cypriniformes)
Genes are placed on KEGG's reference pathway by orthology. The organism may not use every step.

Genes:
  vsig8b (131545206): coxsackievirus and adenovirus receptor [K06788]
  cxadr (131547894): coxsackievirus and adenovirus receptor [K06788]
  vsig8a (131547967): coxsackievirus and adenovirus receptor [K06788]

Name of this pathway: Virion - Adenovirus - Onychostoma macrolepis
KEGG pathway omc03267
Class: Genetic Information Processing > Information processing in viruses
